Pathway: Teichoic acid biosynthesis - Pseudorhizobium flavum
KEGG pathway rfv00552
Organism: Pseudorhizobium flavum (Prokaryotes > Bacteria > Alphaproteobacteria > Pseudorhizobium)
Derived from the reference map by orthology, which does not show that the pathway is active here.
Only part of this genome's gene assignments is listed here.
Class: Metabolism > Glycan biosynthesis and metabolism

## Reactions
* di-trans,poly-cis-Undecaprenyl diphosphate => di-trans,poly-cis-Undecaprenyl phosphate. di-trans,poly-cis-Undecaprenyl diphosphate + H2O <=> di-trans,poly-cis-Undecaprenyl phosphate + Orthophosphate (R05627, EC 3.6.1.27). Catalysed by undecaprenyl-diphosphatase: RFYW14_00247; undecaprenyl-diphosphatase: RFYW14_02291.
* N-Acetyl-alpha-D-glucosaminyl-diphospho-ditrans,octacis-undecaprenol + UDP-N-acetyl-D-mannosamine => N-Acetyl-beta-D-mannosaminyl-(1->4)-N-acetyl-alpha-D-glucosaminyl-diphospho-ditrans,octacis-undecaprenol. UDP-N-acetyl-D-mannosamine + N-Acetyl-alpha-D-glucosaminyl-diphospho-ditrans,octacis-undecaprenol <=> N-Acetyl-beta-D-mannosaminyl-(1->4)-N-acetyl-alpha-D-glucosaminyl-diphospho-ditrans,octacis-undecaprenol + UDP (R06129, EC 2.4.1.187). Catalysed by N-acetylglucosaminyldiphosphoundecaprenol N-acetyl-beta-D-mannosaminyltransferase: RFYW14_04592.
